Cellular respiration > oxidative phosphorylation > NADH dehydrogenase complex > module N (electron input) > component NQO3
Lolium perenne, MapMan bin assignment (PLAZA 5.0)

Identifier: 2.4.1.1.3
Parent bin: Cellular respiration > oxidative phosphorylation > NADH dehydrogenase complex > module N (electron input)

Genes assigned to this bin (1):
- V3.Lp_chr4_0G6900
